Fatty acid beta-oxidation in Carboxydothermus pertinax

Class: Lipid metabolism. Proteins placed by automatic annotation (unreviewed entries).

Member: 3-hydroxyacyl-CoA dehydrogenase (EC 1.1.1.35). Genes: cpu_21040 (A0A1L8CXJ7)
  a (3S)-3-hydroxyacyl-CoA + NAD(+) = a 3-oxoacyl-CoA + NADH + H(+) [RHEA:22432]
